L-valine biosynthesis in Gluconobacter oxydans 621H

Class: Amino-acid biosynthesis. Proteins placed by automatic annotation (unreviewed entries).

Sub-pathway: L-valine from pyruvate
Step 1 of 4: acetolactate synthase (EC 2.2.1.6). Genes: GOX1088 (Q5FRY9), GOX1087 (Q5FRZ0)
  2 pyruvate + H(+) = (2S)-2-acetolactate + CO2 [RHEA:25249]
Step 4 of 4: branched-chain-amino-acid transaminase (EC 2.6.1.42). Genes: GOX0450 (Q5FTR3)
  L-isoleucine + 2-oxoglutarate = (S)-3-methyl-2-oxopentanoate + L-glutamate [RHEA:24801]
  L-leucine + 2-oxoglutarate = 4-methyl-2-oxopentanoate + L-glutamate [RHEA:18321]
  L-valine + 2-oxoglutarate = 3-methyl-2-oxobutanoate + L-glutamate [RHEA:24813]
